Organism: Pan paniscus
Source: Rat Genome Database Pathway Ontology annotations
Evidence codes: ISO sequence orthology

Genes annotated directly (2):
- TMEM67 (transmembrane protein 67): ISO PMID:26035863
- WNT7A (Wnt family member 7A): ISO PMID:18567805

Genes annotated directly: ISO from PID (32):
YES1, NLK, ROR2, MAPK9, PRKCZ, FZD7, MAPK10, FLNA, TAB1, CHD7, FZD5, ARRB2, FZD6, DVL3, NFATC2, DVL1, WNT5A, TAB2, SETDB1, DAAM1, DVL2, MAP3K7, RAC1, PPARG, CSNK1A1,
CDC42, RHOA, FZD2, CAMK2A, ROCK1, MAPK8, CTHRC1

Further genes annotated to more specific terms (8):
CELSR1 WNT11 WNT7B VANGL2 PTK7 FZD3 SCRIB PRICKLE1

Pathway: Wnt signaling, non-canonical pathway
The non-canonical Wnt signaling pathway groups the various Wnt signaling routes that are beta-catenin-independent.
Identifier: PW:0000597
Parent terms: is a Wnt signaling pathway
Child terms with annotated genes: the Wnt/calcium signaling pathway (1); Wnt signaling, the planar cell polarity pathway (13)
